Protein modification > cysteine disulfide formation > apoplast
Malus domestica, MapMan bin assignment (PLAZA 5.0)

Identifier: 18.12.4
Parent bin: Protein modification > cysteine disulfide formation
Child terms with annotated genes: Protein modification > cysteine disulfide formation > apoplast > atypical quiescin sulfhydryl oxidase (QSOX) (1)

Protein modification > cysteine disulfide formation > apoplast > atypical quiescin sulfhydryl oxidase (QSOX) (1):
MD13G1028500
